Organism: Halorubrum salipaludis. Proteins placed by automatic annotation (unreviewed entries).

Sub-pathway: (S)-dihydroorotate from bicarbonate
Step 1 of 3: carbamoyl-phosphate synthase (glutamine-hydrolyzing) (EC 6.3.5.5); glutaminase (EC 3.5.1.2). Genes: carA (CK500_08065, A0A2A2FDD5)
  hydrogencarbonate + L-glutamine + 2 ATP + H2O = carbamoyl phosphate + L-glutamate + 2 ADP + phosphate + 2 H(+) [RHEA:18633]
  L-glutamine + H2O = L-glutamate + NH4(+) [RHEA:15889]
Step 1 of 3: carbamoyl-phosphate synthase (glutamine-hydrolyzing) (EC 6.3.5.5); carbamoyl-phosphate synthase (ammonia) (EC 6.3.4.16). Genes: carB (CK500_13450, A0A2A2FDA1)
  hydrogencarbonate + L-glutamine + 2 ATP + H2O = carbamoyl phosphate + L-glutamate + 2 ADP + phosphate + 2 H(+) [RHEA:18633]
  hydrogencarbonate + NH4(+) + 2 ATP = carbamoyl phosphate + 2 ADP + phosphate + 2 H(+) [RHEA:18029]
Step 2 of 3: aspartate carbamoyltransferase (EC 2.1.3.2). Genes: pyrB (CK500_03280, A0A2A2FGC3)
  carbamoyl phosphate + L-aspartate = N-carbamoyl-L-aspartate + phosphate + H(+) [RHEA:20013]
Step 3 of 3: dihydroorotase (EC 3.5.2.3). Genes: pyrC (CK500_11050, A0A2A2FEQ4)
  (S)-dihydroorotate + H2O = N-carbamoyl-L-aspartate + H(+) [RHEA:24296]

Sub-pathway: orotate from (S)-dihydroorotate (quinone route)
Step 1 of 1: dihydroorotate dehydrogenase (quinone) (EC 1.3.5.2). Genes: pyrD (CK500_09835, A0A2A2FED5)
  (S)-dihydroorotate + a quinone = orotate + a quinol [RHEA:30187]

Sub-pathway: UMP from orotate
Step 1 of 2: orotate phosphoribosyltransferase (EC 2.4.2.10). Genes: pyrE (CK500_05915, A0A2A2FG88)
  orotidine 5'-phosphate + diphosphate = orotate + 5-phospho-alpha-D-ribose 1-diphosphate [RHEA:10380]
Step 2 of 2: orotidine-5'-phosphate decarboxylase (EC 4.1.1.23). Genes: pyrF (CK500_10150, A0A2A2FEA9)
  orotidine 5'-phosphate + H(+) = UMP + CO2 [RHEA:11596]

Pathway: UMP biosynthesis via de novo pathway (pyrimidine metabolism) in Halorubrum salipaludis.
